A KEGG organism pathway
Organism: Drosophila miranda (Eukaryotes > Animals > Insects > Diptera)
Projected from a reference pathway through KEGG orthologs, so not all of it need apply to this organism.

[Reaction sequence 1]
1) [Protein]-L-serine => (Xyl)1 (Ser)1. UDP-D-xylose + [Protein]-L-serine <=> UDP + G00154 (R05925, EC 2.4.2.26). Catalysed by protein xylosyltransferase: oxt (108151559).
2) (Xyl)1 (Ser)1 => (Gal)1 (Xyl)1 (Ser)1. UDP-D-galactose + G00154 <=> UDP + G00155 (R05926, EC 2.4.1.133). Catalysed by xylosylprotein 4-beta-galactosyltransferase: beta4GalT7 (108155954).
3) (Gal)1 (Xyl)1 (Ser)1 => (Gal)2 (Xyl)1 (Ser)1. UDP-D-galactose + G00155 <=> UDP + G00156 (R05927, EC 2.4.1.134). Catalysed by galactosylxylosylprotein 3-beta-galactosyltransferase: beta3GalTII (108162389).
4) (Gal)2 (Xyl)1 (Ser)1 => (Gal)2 (GlcA)1 (Xyl)1 (Ser)1. UDP-D-glucuronate + G00156 <=> UDP + G00157 (R05928, EC 2.4.1.135). Catalysed by galactosylgalactosylxylosylprotein 3-beta-glucuronosyltransferase 3: GlcAT-I (108151945).

[Reaction sequence 2]
1) (Gal)2 (GlcA)1 (Xyl)1 (Ser)1 => (Gal)2 (GalNAc)1 (GlcA)1 (Xyl)1 (Ser)1. UDP-N-acetyl-D-galactosamine + G00157 <=> UDP + G00158 (R05929, EC 2.4.1.174). Catalysed by chondroitin sulfate N-acetylgalactosaminyltransferase 1/2: Csgalnact (108159923).
2) (Gal)2 (GalNAc)1 (GlcA)1 (Xyl)1 (Ser)1 => (Gal)2 (GalNAc)1 (GlcA)2 (Xyl)1 (Ser)1. UDP-D-glucuronate + G00158 <=> UDP + G00159 (R05931, EC 2.4.1.226). Catalysed by chondroitin polymerizing factor: Chpf (108165011); chondroitin sulfate synthase: Chsy (108155415).
3) (Gal)2 (GalNAc)1 (GlcA)2 (Xyl)1 (Ser)1 => (Gal)2 (GalNAc)2 (GlcA)2 (Xyl)1 (Ser)1. UDP-N-acetyl-D-galactosamine + G00159 <=> UDP + G00160 (R05932, EC 2.4.1.175). Catalysed by chondroitin polymerizing factor: Chpf; chondroitin sulfate synthase: Chsy.

[Other genes on the map]
108162725: carbohydrate sulfotransferase 11 [K01017; EC 2.8.2.5]

The pathway described above: Glycosaminoglycan biosynthesis - chondroitin sulfate / dermatan sulfate - Drosophila miranda
KEGG pathway dmn00532
Class: Metabolism > Glycan biosynthesis and metabolism

[Modules complete in this genome]
Glycosaminoglycan biosynthesis, linkage tetrasaccharide (M00057)
Glycosaminoglycan biosynthesis, chondroitin sulfate backbone (M00058)
